Organism: Phyllostachys heterocycla
Source: PlantRegMap
Method: promoter scan with the factor's binding motif, no further support

Genes with the motif in their promoter (308):
PH01000372G0270, PH01000842G0670, PH01000216G0810, PH01001387G0400, PH01000432G0670, PH01007367G0020, PH01000418G0700, PH01000972G0390, PH01004142G0010, PH01000016G0560, PH01000863G0460, PH01001930G0060, PH01003249G0180, PH01001710G0270, PH01001161G0140, PH01000217G1020, PH01000634G0170, PH01001722G0210, PH01001178G0560, PH01007225G0030, PH01001933G0060, PH01001285G0370, PH01001001G0630, PH01003916G0100, PH01000352G1050,
PH01000359G0680, PH01001318G0480, PH01000072G1540, PH01000043G0030, PH01000216G0820, PH01000124G1200, PH01000426G0350, PH01000098G0880, PH01001412G0460, PH01002550G0070, PH01000237G1250, PH01005673G0050, PH01000113G1090, PH01001769G0230, PH01000533G0270, PH01000316G0850, PH01003108G0030, PH01002925G0110, PH01000328G0430, PH01000619G0530, PH01000549G0590, PH01001319G0360, PH01000016G1030, PH01000006G1150, PH01002045G0100,
PH01000341G0480, PH01000148G0430, PH01000016G0570, PH01000606G0660, PH01002648G0180, PH01005889G0040, PH01000117G0850, PH01000615G0020, PH01000092G0430, PH01000044G0160, PH01001125G0410, PH01000117G0350, PH01004879G0040, PH01002038G0050, PH01001507G0240, PH01000887G0060, PH01000022G0190, PH01002971G0120, PH01000130G0290, PH01003427G0070, PH01000218G1110, PH01002693G0030, PH01001344G0180, PH01000746G0460, PH01000888G0110,
PH01000046G0360, PH01002243G0260, PH01001803G0230, PH01001442G0120, PH01003178G0010, PH01003825G0020, PH01003146G0030, PH01000980G0280, PH01002795G0230, PH01000157G0210, PH01002219G0230, PH01000349G1020, PH01000060G0090, PH01000006G2500, PH01005947G0010, PH01000365G0420, PH01003817G0120, PH01000025G1330, PH01002268G0280, PH01001009G0670, PH01000949G0540, PH01002120G0120, PH01004435G0130, PH01000963G0390, PH01000317G0520,
PH01000145G0560, PH01000598G0680, PH01000005G3030, PH01000078G0550, PH01001083G0290, PH01002271G0170, PH01001400G0020, PH01001232G0250, PH01001939G0040, PH01002437G0030, PH01003153G0040, PH01000218G1010, PH01080680G0010, PH01000260G0160, PH01003146G0190, PH01000490G0890, PH01002028G0330, PH01000204G0120, PH01000362G0690, PH01003159G0210, PH01000105G1200, PH01000071G1510, PH01001128G0510, PH01000156G1490, PH01000046G0010,
PH01001692G0240, PH01019743G0010, PH01000408G0250, PH01000839G0040, PH01000209G0220, PH01000367G0730, PH01003107G0020, PH01001940G0150, PH01025660G0010, PH01005035G0010, PH01001531G0200, PH01003195G0150, PH01000958G0380, PH01000891G0620, PH01000797G0240, PH01000097G1550, PH01000017G0080, PH01000531G0350, PH01000571G0610, PH01000300G0610, PH01001771G0310, PH01001897G0350, PH01002753G0060, PH01001298G0180, PH01004640G0030,
PH01004985G0040, PH01002316G0220, PH01003454G0090, PH01001496G0430, PH01001432G0330, PH01002973G0120, PH01004805G0060, PH01000460G0090, PH01000192G0540, PH01002498G0230, PH01004945G0040, PH01000846G0120, PH01003405G0160, PH01000078G0530, PH01000413G0950, PH01006027G0010, PH01000071G0980, PH01044240G0010, PH01002084G0040, PH01000430G0420, PH01004155G0060, PH01002253G0130, PH01000715G0490, PH01000086G1190, PH01000592G0400,
PH01000013G0830, PH01001031G0590, PH01000587G0560, PH01004279G0090, PH01000823G0550, PH01000992G0190, PH01002743G0100, PH01000068G0170, PH01000089G0980, PH01006116G0050, PH01001087G0150, PH01002925G0140, PH01002283G0250, PH01000023G1030, PH01000309G0610, PH01003122G0060, PH01001699G0060, PH01000384G0350, PH01000198G0100, PH01000507G0310, PH01001650G0390, PH01001852G0090, PH01000300G0060, PH01000265G0040, PH01001072G0140,
PH01002398G0090, PH01001258G0330, PH01001800G0090, PH01000471G0080, PH01000052G0510, PH01000121G1330, PH01000095G0370, PH01002142G0100, PH01001622G0390, PH01002263G0240, PH01001810G0430, PH01002747G0070, PH01000455G0210, PH01001536G0490, PH01000966G0420, PH01000037G0560, PH01000436G0350, PH01000280G1000, PH01002667G0240, PH01000416G0550, PH01000376G0870, PH01000295G0880, PH01000041G0980, PH01000096G0740, PH01000141G1150,
PH01000124G0300, PH01000251G0780, PH01000931G0460, PH01000901G0320, PH01004193G0100, PH01002187G0270, PH01001203G0570, PH01160333G0010, PH01000286G0260, PH01000254G0720, PH01000299G1130, PH01000048G1770, PH01002747G0230, PH01000351G0270, PH01000570G0110, PH01000301G0700, PH01000931G0410, PH01000427G0320, PH01004175G0090, PH01000908G0230, PH01003392G0090, PH01000838G0360, PH01000209G0490, PH01000314G0220, PH01000113G0190,
PH01000281G0780, PH01001739G0010, PH01002911G0090, PH01000133G1180, PH01003072G0190, PH01000742G0540, PH01002051G0190, PH01002263G0020, PH01000106G0580, PH01000165G1070, PH01000039G1570, PH01000117G0840, PH01001485G0260, PH01000482G0850, PH01006055G0040, PH01000223G0820, PH01000877G0310, PH01001498G0430, PH01002773G0140, PH01000775G0130, PH01001762G0060, PH01001120G0290, PH01000855G0030, PH01003857G0020, PH01000208G0940,
PH01000061G1290, PH01000170G1280, PH01000056G0580, PH01000107G1420, PH01000280G1010, PH01000356G0480, PH01003371G0130, PH01000179G0600, PH01000118G1310, PH01002403G0250, PH01000274G0230, PH01001895G0120, PH01002724G0010, PH01000889G0190, PH01000791G0380, PH01003243G0070, PH01003003G0230, PH01005137G0020, PH01005072G0040, PH01021243G0010, PH01000343G0220, PH01027760G0010, PH01002080G0420, PH01000548G0710, PH01000504G0460,
PH01001674G0380, PH01001632G0110, PH01001113G0130, PH01007347G0030, PH01001369G0290, PH01000918G0500, PH01001171G0120, PH01000658G0350

Regulon: PH01000445G0700 targets
